# RNA biosynthesis > RNA polymerase II-dependent transcription

Organism: Utricularia gibba
Source: MapMan bin assignment (PLAZA 5.0)

RNA biosynthesis > RNA polymerase II-dependent transcription > RNA polymerase-II assembly and nuclear import (5):
- unitig_748.g6998
- unitig_46.g18366
- unitig_0.g794
- unitig_578.g15956
- unitig_62.g23649

RNA biosynthesis > RNA polymerase II-dependent transcription > RNA polymerase-II phosphorylation/dephosphorylation (8):
unitig_0.g2695, unitig_22.g6175, unitig_22.g6406, unitig_22.g6591, unitig_26.g10091, unitig_26.g9370, unitig_52.g17174, unitig_749.g13708

RNA biosynthesis > RNA polymerase II-dependent transcription > transcription initiation (29):
unitig_22.g6842 unitig_736.g22566 unitig_8.g3501 unitig_61.g26129 unitig_21.g20322 unitig_0.g2039 unitig_92.g28134 unitig_8.g3420 unitig_0.g195 unitig_0.g2660 unitig_8.g3787 unitig_748.g7103 unitig_21.g20444 unitig_26.g9492 unitig_736.g22463 unitig_744.g24408 unitig_26.g9675 unitig_749.g13854 unitig_62.g23538 unitig_60.g25712 unitig_899.g15345 unitig_22.g5707 unitig_93.g30711 unitig_21.g20428 unitig_699.g19608
unitig_0.g206 unitig_22.g5344 unitig_749.g13553 unitig_92.g28135

RNA biosynthesis > RNA polymerase II-dependent transcription > transcription co-activation (81):
- unitig_0.g1263
- unitig_0.g1597
- unitig_0.g3
- unitig_0.g4
- unitig_0.g407
- unitig_0.g424
- unitig_0.g601
- unitig_21.g20685
- unitig_21.g20772
- unitig_21.g20890
- unitig_21.g20916
- unitig_22.g5954
- unitig_22.g5955
- unitig_22.g6280
- unitig_22.g6844
- unitig_26.g10174
- unitig_26.g8940
- unitig_26.g9445
- unitig_26.g9518
- unitig_26.g9672
- unitig_27.g25246
- unitig_32.g10935
- unitig_32.g10986
- unitig_32.g11187
- unitig_32.g11531
- unitig_37.g12348
- unitig_37.g12649
- unitig_37.g12818
- unitig_37.g13064
- unitig_46.g17974
- unitig_46.g18379
- unitig_46.g18637
- unitig_46.g18832
- unitig_48.g30294
- unitig_52.g17107
- unitig_52.g17290
- unitig_578.g15756
- unitig_578.g15823
- unitig_578.g16383
- unitig_578.g16582
- unitig_60.g25580
- unitig_60.g25591
- unitig_60.g25828
- unitig_61.g26091
- unitig_61.g26386
- unitig_62.g23256
- unitig_62.g23423
- unitig_62.g23487
- unitig_62.g23819
- unitig_699.g19140
- unitig_699.g19654
- unitig_699.g19676
- unitig_699.g19815
- unitig_736.g22945
- unitig_744.g23988
- unitig_744.g24176
- unitig_744.g24303
- unitig_747.g21226
- unitig_747.g21722
- unitig_748.g6979
- unitig_748.g7577
- unitig_748.g7924
- unitig_748.g8004
- unitig_748.g8028
- unitig_749.g13420
- unitig_749.g13584
- unitig_749.g13744
- unitig_749.g14240
- unitig_8.g2909
- unitig_8.g3044
- unitig_8.g3421
- unitig_8.g3633
- unitig_8.g4711
- unitig_8.g4712
- unitig_899.g14826
- unitig_899.g14827
- unitig_899.g15236
- unitig_899.g15633
- unitig_90.g27553
- unitig_92.g28144
- unitig_93.g30701

RNA biosynthesis > RNA polymerase II-dependent transcription > transcription elongation (22):
unitig_8.g3529, unitig_736.g22670, unitig_749.g13436, unitig_699.g19288, unitig_37.g12299, unitig_736.g22669, unitig_21.g20846, unitig_21.g20682, unitig_22.g5936, unitig_748.g8020, unitig_52.g17097, unitig_22.g6497, unitig_0.g2648, unitig_747.g21364, unitig_37.g12298, unitig_699.g19525, unitig_749.g14072, unitig_747.g21365, unitig_46.g18751, unitig_37.g12475, unitig_748.g7283, unitig_749.g13837

RNA biosynthesis > RNA polymerase II-dependent transcription > transcription termination (7):
- unitig_0.g2730
- unitig_61.g26084
- unitig_699.g19241
- unitig_699.g19824
- unitig_747.g21295
- unitig_748.g7148
- unitig_8.g3734

RNA biosynthesis > RNA polymerase II-dependent transcription > upstream transcription pausing (2):
unitig_85.g27160 unitig_578.g16600

Identifier: 15.3
Parent bin: RNA biosynthesis
Child terms with annotated genes: RNA biosynthesis > RNA polymerase II-dependent transcription > RNA polymerase-II assembly and nuclear import (5); RNA biosynthesis > RNA polymerase II-dependent transcription > RNA polymerase-II phosphorylation/dephosphorylation (8); RNA biosynthesis > RNA polymerase II-dependent transcription > transcription initiation (29); RNA biosynthesis > RNA polymerase II-dependent transcription > transcription co-activation (81); RNA biosynthesis > RNA polymerase II-dependent transcription > transcription elongation (22); RNA biosynthesis > RNA polymerase II-dependent transcription > transcription termination (7); RNA biosynthesis > RNA polymerase II-dependent transcription > upstream transcription pausing (2)
